Organism: Facklamia languida CCUG 37842. Proteins placed by automatic annotation (unreviewed entries).

Sub-pathway: CTP from cytidine
Step 1 of 3: uridine/cytidine kinase (EC 2.7.1.48). Genes: udk (HMPREF9708_00120, H3NGY1)
  uridine + ATP = UMP + ADP + H(+) [RHEA:16825]
  cytidine + ATP = CMP + ADP + H(+) [RHEA:24674]

Pathway: CTP biosynthesis via salvage pathway (pyrimidine metabolism) in Facklamia languida CCUG 37842.
